PHAs Metabolism in Pseudomonas psychrotolerans PRS08 11306
Subsystem of EMBL GEMs Pseudomonas psychrotolerans PRS08 11306, a genome-scale metabolic model of Pseudomonas psychrotolerans PRS08 11306. It holds 10 reactions and 1 gene.
The model file names no subsystems; reactions are grouped by the subsystem or pathway that their identifiers have in BiGG, VMH, KEGG or MetaCyc, so a group may be only a fragment of its pathway.

1. 3 Hydroxyacyl ACPCoA Transacylase (3HAACOAT100)
   (R)-3-Hydroxydecanoyl-[acyl-carrier protein] + Coenzyme A <-> Acyl carrier protein + (R)-Hydroxydecanoyl-CoA  (cytosol)

2. 3 Hydroxyacyl ACPCoA Transacylase (3HAACOAT120)
   (R)-3-Hydroxydodecanoyl-[acyl-carrier protein] + Coenzyme A <-> Acyl carrier protein + (R)-3-Hydroxydodecanoyl-CoA  (cytosol)

3. 3 Hydroxyacyl ACPCoA Transacylase (3HAACOAT140)
   (R)-3-Hydroxytetradecanoyl-[acyl-carrier protein] + Coenzyme A <-> Acyl carrier protein + (R)-3-hydroxytetradecanoyl-coa  (cytosol)

4. 3 Hydroxyacyl ACPCoA Transacylase (3HAACOAT60)
   (R)-3-Hydroxyhexanoyl-[acyl-carrier protein] + Coenzyme A <-> Acyl carrier protein + (R)-Hydroxyhexanoyl-CoA  (cytosol)

5. 3 Hydroxyacyl ACPCoA Transacylase (3HAACOAT80)
   (R)-3-Hydroxyoctanoyl-[acyl-carrier protein] + Coenzyme A <-> Acyl carrier protein + (R)-Hydroxyoctanoyl-CoA  (cytosol)

6. 3R  3 Hydroxyacyl CoANADP oxidoreductase (RHACOAR80), EC 1.1.1.36
   3-Oxooctanoyl-CoA + H+ + Nicotinamide adenine dinucleotide phosphate - reduced <-> Nicotinamide adenine dinucleotide phosphate + (R)-Hydroxyoctanoyl-CoA  (cytosol)
   Genes: WP_058768606.1

7. 3R  3 Hydroxyacyl CoANADP oxidoreductase (RHACOAR60), EC 1.1.1.36
   3-Oxohexanoyl-CoA + H+ + Nicotinamide adenine dinucleotide phosphate - reduced <-> Nicotinamide adenine dinucleotide phosphate + (R)-Hydroxyhexanoyl-CoA  (cytosol)
   Genes: WP_058768606.1

8. 3R  3 Hydroxyacyl CoANADP oxidoreductase (RHACOAR140), EC 1.1.1.36
   3-Oxotetradecanoyl-CoA + H+ + Nicotinamide adenine dinucleotide phosphate - reduced <-> Nicotinamide adenine dinucleotide phosphate + (R)-3-hydroxytetradecanoyl-coa  (cytosol)
   Genes: WP_058768606.1

9. R  Hydroxyacyl CoANADP oxidoreductase (RHACOAR120)
   3-Oxododecanoyl-CoA + H+ + Nicotinamide adenine dinucleotide phosphate - reduced <-> Nicotinamide adenine dinucleotide phosphate + (R)-3-Hydroxydodecanoyl-CoA  (cytosol)
   Genes: WP_058768606.1

10. 3R  3 Hydroxyacyl CoANADP oxidoreductase (RHACOAR100), EC 1.1.1.36
   3-Oxodecanoyl-CoA + H+ + Nicotinamide adenine dinucleotide phosphate - reduced <-> Nicotinamide adenine dinucleotide phosphate + (R)-Hydroxydecanoyl-CoA  (cytosol)
   Genes: WP_058768606.1